# Acarbose and validamycin biosynthesis - Mycolicibacterium smegmatis MC2 155
KEGG pathway msm00525
Organism: Mycolicibacterium smegmatis MC2 155 (Prokaryotes > Bacteria > Actinomycetota > Mycolicibacterium)
Projected from a reference pathway through KEGG orthologs, so not all of it need apply to this organism.
Class: Metabolism > Biosynthesis of other secondary metabolites

## Reactions
D-Glucose 1-phosphate => dTDP-glucose. dTTP + D-Glucose 1-phosphate <=> Diphosphate + dTDP-glucose (R02328, EC 2.7.7.24). Catalysed by glucose-1-phosphate thymidylyltransferase: rfbA (MSMEG_0384), rfbA (MSMEG_5983).
dTDP-glucose => dTDP-4-oxo-6-deoxy-D-glucose. dTDP-glucose <=> dTDP-4-oxo-6-deoxy-D-glucose + H2O (R06513, EC 4.2.1.46). Catalysed by dTDP-glucose 4,6-dehydratase: rfbB (MSMEG_1512).
